MapMan bin: Protein homeostasis > ubiquitin-proteasome system > N-degron pathways > Arg/N-degron pathway > N-terminal modification > Nt-glutamine amidase (NTAQ)
Species: Cenchrus purpureus
Database: MapMan bin assignment (PLAZA 5.0)
Identifier: 19.2.1.2.1.3
Parent bin: Protein homeostasis > ubiquitin-proteasome system > N-degron pathways > Arg/N-degron pathway > N-terminal modification

Genes assigned to this bin (3):
- GWHGAORA002823
- GWHGAORA037775
- GWHGAORA037785
